Organism: Fontibacillus panacisegetis. Proteins placed by automatic annotation (unreviewed entries).

Sub-pathway: oxaloacetate from (S)-malate (quinone route)
Step 1 of 1: malate dehydrogenase (quinone) (EC 1.1.5.4). Genes: mqo (SAMN04488542_11136, A0A1G7L8M2), mqo (FHR92_002493, A0A7W3STL8)
  (S)-malate + a quinone = a quinol + oxaloacetate [RHEA:46012]

Sub-pathway: isocitrate from oxaloacetate
Step 1 of 2: citrate synthase (unknown stereospecificity) (EC 2.3.3.16); citrate (Si)-synthase (EC 2.3.3.1). Genes: SAMN04488542_1095 (A0A1G7K440), FHR92_003891 (A0A7W3SW94)
  oxaloacetate + acetyl-CoA + H2O = citrate + CoA + H(+) [RHEA:16845]
Step 2 of 2: aconitate hydratase (EC 4.2.1.3); 2-methylisocitrate dehydratase (EC 4.2.1.99). Genes: SAMN04488542_12241 (A0A1G7QHS9), FHR92_004015 (A0A7W3XTE9)
  citrate = D-threo-isocitrate [RHEA:10336]
  (2S,3R)-3-hydroxybutane-1,2,3-tricarboxylate = 2-methyl-cis-aconitate + H2O [RHEA:17941]

Sub-pathway: succinate from succinyl-CoA (ligase route)
Step 1 of 1: succinate--CoA ligase (ADP-forming) (EC 6.2.1.5); succinate--CoA ligase (GDP-forming) (EC 6.2.1.4). Genes: sucD (SAMN04488542_101440, A0A1G7F2K8), sucC (SAMN04488542_101441, A0A1G7F2W4), sucC (FHR92_002618, A0A7W3STU8), sucD (FHR92_002617, A0A7W3SU38)
  succinate + ATP + CoA = succinyl-CoA + ADP + phosphate [RHEA:17661]
  GTP + succinate + CoA = succinyl-CoA + GDP + phosphate [RHEA:22120]

Pathway: tricarboxylic acid cycle (carbohydrate metabolism) in Fontibacillus panacisegetis.
